Fatty acid activation in Bacillus filamentosus SGD 14
Subsystem of EMBL GEMs Bacillus filamentosus SGD 14, a genome-scale metabolic model of Bacillus filamentosus SGD 14. It holds 3 reactions and 3 genes.
The model file names no subsystems; reactions are grouped by the subsystem or pathway that their identifiers have in BiGG, VMH, KEGG or MetaCyc, so a group may be only a fragment of its pathway.

- ATP + CoA + Hexadecanoate (n-C16:0) → AMP + Palmitoyl-CoA (n-C16:0CoA) + Diphosphate in the cytosol. Fatty acid  CoA ligase  hexadecanoate (EC 6.2.1.3), encoded by WP_019391250.1 or B1B01_RS16735 or B1B01_RS04980.
- ATP + CoA + Hexadecenoate (n-C16:1) → AMP + Hexadecenoyl-CoA (n-C16:1CoA) + Diphosphate in the cytosol. Fatty acid  CoA ligase  hexadecenoate, encoded by WP_019391250.1 or B1B01_RS16735 or B1B01_RS04980.
- ATP + CoA + Octadecenoate (n-C18:1) → AMP + Octadecenoyl-CoA (n-C18:1CoA) + Diphosphate in the cytosol. Fatty acid  CoA ligase  octadecenoate, encoded by WP_019391250.1 or B1B01_RS16735 or B1B01_RS04980.